CTP biosynthesis via de novo pathway in Syphacia muris

Class: Pyrimidine metabolism. Proteins placed by automatic annotation (unreviewed entries).

Sub-pathway: CTP from UDP
Step 2 of 2: CTP synthase (glutamine hydrolyzing) (EC 6.3.4.2). Genes: A0A0N5AEU3
  UTP + L-glutamine + ATP + H2O = CTP + L-glutamate + ADP + phosphate + 2 H(+) [RHEA:26426]
